Organism: Litoreibacter meonggei. Proteins placed by automatic annotation (unreviewed entries).

Member: thymidylate synthase (FAD) (EC 2.1.1.148). Genes: thyX (BCF46_0441, A0A497X575)
  dUMP + (6R)-5,10-methylene-5,6,7,8-tetrahydrofolate + NADPH + H(+) = dTMP + (6S)-5,6,7,8-tetrahydrofolate + NADP(+) [RHEA:29043]

Pathway: dTTP biosynthesis (pyrimidine metabolism) in Litoreibacter meonggei.
